One subsystem of Gemmobacter-aquarius (paromita98/RECONSTRUCTION-OF-GENOME-SCALE-METABOLIC-MODEL), a genome-scale metabolic model of Paragemmobacter aquarius: 7 reactions and 1 gene.

1. L-phenylalanine ammonia-lyase (trans-cinnamate-forming), EC 4.3.1.23, 4.3.1.25
   L-Phenylalanine → NH3 + (E)-Cinnamate  (cytosol)
   Genes: NZ_CP028918_1_2036855_2038330
   KEGG R00697; MetaNetX MNXR106649

2. trans-Cinnamate:CoA ligase (AMP-forming), EC 6.2.1.12
   ATP + CoA + (E)-Cinnamate → PPi + H+ + AMP + Cinnamoyl-CoA  (cytosol)
   KEGG R02255; MetaNetX MNXR107411

3. 4-Coumarate:CoA ligase (AMP-forming), EC 6.2.1.12
   ATP + CoA + 4-Coumarate → PPi + H+ + AMP + 4-Coumaroyl-CoA  (cytosol)
   KEGG R01616; MetaNetX MNXR94998

4. Caffeate:CoA ligase (AMP-forming), EC 6.2.1.12
   ATP + CoA + Caffeate → PPi + H+ + AMP + Caffeoyl-CoA  (cytosol)
   KEGG R01943; MetaNetX MNXR96446

5. Ferulate:CoA ligase (AMP-forming), EC 6.2.1.34
   ATP + CoA + Ferulate → PPi + H+ + AMP + Feruloyl-CoA  (cytosol)
   KEGG R02194; MetaNetX MNXR99582

6. Sinapate:CoA ligase (AMP-forming), EC 6.2.1.12
   ATP + CoA + Sinapate → PPi + H+ + AMP + Sinapoyl-CoA  (cytosol)
   KEGG R02221; MetaNetX MNXR107386

7. 4-coumarate:CoA ligase (AMP-forming), EC 6.2.1.12
   ATP + CoA + 5-Hydroxyferulate → PPi + AMP + 5-Hydroxyferuloyl-CoA  (cytosol)
   KEGG R06583; MetaNetX MNXR110369

Subsystem: avenanthramide biosynthesis